Path2Models BMID000000141763: Alanine, aspartate and glutamate metabolism
Organism: Leishmania major strain Friedlin
25 reactions and 32 genes.
The model assigns no subsystems; reactions are grouped by the KEGG pathway of their KEGG reaction, so a group may be only a fragment of its pathway. Arrows are two-way because the pipeline did not curate directions.

1. N6-(1,2-dicarboxyethyl)AMP AMP-lyase (fumarate-forming) (MNXR514_i), EC 4.3.2.2
   AMP + fumarate(2-) ⇌ N(6)-(1,2-dicarboxylatoethyl)-AMP(4-)  (intracellular)
   Genes: LMJF_04_0460 or MetaCyc_G3IU_8154_MONOMER

2. IMP:L-aspartate ligase (GDP-forming) (MNXR54990_i), EC 6.3.4.4
   H(+) + IMP(2-) + L-aspartate(1-) + GTP ⇌ 2 H(+) + GDP(2-) + N(6)-(1,2-dicarboxylatoethyl)-AMP(4-) + phosphate  (intracellular)
   Genes: LMJF_13_1190 or MetaCyc_G3IU_6821_MONOMER

3. hydrogen-carbonate:L-glutamine amido-ligase (ADP-forming, carbamate-phosphorylating) (MNXR33037_i), EC 6.3.5.5
   H2O + 2 ATP + L-glutamine zwitterion + bicarbonate ⇌ 2 H(+) + carbamoyl phosphate(2-) + 2 ADP + L-glutamate + phosphate  (intracellular)
   Genes: LMJF_16_0590 or MetaCyc_G3IU_6386_MONOMER

4. carbamoyl-phosphate:L-aspartate carbamoyltransferase (MNXR856_i), EC 2.1.3.2
   H(+) + N-carbamoyl-L-aspartate(2-) + phosphate ⇌ carbamoyl phosphate(2-) + L-aspartate(1-)  (intracellular)
   Genes: LMJF_16_0540 or MetaCyc_G3IU_6392_MONOMER

5. L-aspartate:ammonia ligase (AMP-forming) (MNXR844_i), EC 6.3.1.1, 6.3.5.4
   H(+) + diphosphate(3-) + AMP + L-asparagine zwitterion ⇌ NH4(+) + ATP + L-aspartate(1-)  (intracellular)
   Genes: LMJF_26_0830 or LMJF_15_0390 or LMJF_36_4430 or MetaCyc_G3IU_4405_MONOMER

6. L-Asparagine amidohydrolase (MNXR842_i), EC 3.5.1.1, 3.5.1.38, 3.5.5.4
   NH4(+) + L-aspartate(1-) ⇌ L-asparagine zwitterion + H2O  (intracellular)
   Genes: LMJF_15_0390 or LMJF_36_4430 or LMJF_26_0830 or MetaCyc_G3IU_6570_MONOMER or MetaCyc_G3IU_272_MONOMER

7. L-aspartate:L-glutamine amido-ligase (AMP-forming) (MNXR33036_i), EC 6.3.5.4
   H2O + ATP + L-glutamine zwitterion + L-aspartate(1-) ⇌ H(+) + diphosphate(3-) + AMP + L-asparagine zwitterion + L-glutamate  (intracellular)
   Genes: LMJF_15_0390 or LMJF_26_0830 or LMJF_36_4430

8. L-Aspartate:2-oxoglutarate aminotransferase (MNXR32641_i), EC 2.6.1.1
   oxaloacetate + L-glutamate ⇌ 2-oxoglutarate + L-aspartate(1-)  (intracellular)
   Genes: LMJF_24_0370 or MetaCyc_G3IU_1196_MONOMER or MetaCyc_G3IU_4939_MONOMER

9. L-Alanine:2-oxoglutarate aminotransferase (MNXR32635_i), EC 2.6.1.2
   pyruvate + L-glutamate ⇌ 2-oxoglutarate + L-alanine zwitterion  (intracellular)
   Genes: ALAT [LMJF_12_0630] or MetaCyc_G3IU_1196_MONOMER or MetaCyc_G3IU_7016_MONOMER

10. L-glutamate:NAD+ oxidoreductase (deaminating) (MNXR32818_i), EC 1.4.1.2, 1.4.1.3, 1.4.1.4
   H2O + NAD(+) + L-glutamate ⇌ H(+) + NADH(2-) + NH4(+) + 2-oxoglutarate  (intracellular)
   Genes: GDH [LMJF_15_1010] or LMJF_28_2910 or LMJF_24_0370

11. L-Glutamate:NADP+ oxidoreductase (deaminating) (MNXR33333_i), EC 1.4.1.13, 1.4.1.2, 1.4.1.3, 1.4.1.4
   H2O + NADP(+) + L-glutamate ⇌ H(+) + NH4(+) + 2-oxoglutarate + NADPH  (intracellular)
   Genes: LMJF_28_2910 or GDH [LMJF_15_1010] or LMJF_24_0370 or MetaCyc_G3IU_3594_MONOMER or MetaCyc_G3IU_6510_MONOMER

12. L-glutamate:NAD+ oxidoreductase (transaminating) (MNXR31608_i), EC 1.4.1.14
   H(+) + NADH(2-) + 2-oxoglutarate + L-glutamine zwitterion ⇌ NAD(+) + 2 L-glutamate  (intracellular)
   Genes: GDH [LMJF_15_1010] or LMJF_24_0370 or LMJF_28_2910

13. L-Glutamate:ammonia ligase (ADP-forming) (MNXR32767_i), EC 6.3.1.2
   H(+) + L-glutamine zwitterion + ADP + phosphate ⇌ NH4(+) + ATP + L-glutamate  (intracellular)
   Genes: LMJF_06_0370 or MetaCyc_G3IU_7912_MONOMER

14. L-glutamine:D-fructose-6-phosphate isomerase (deaminating) (MNXR37162_i), EC 2.6.1.16
   L-glutamine zwitterion + beta-D-fructofuranose 6-phosphate(2-) ⇌ 2-ammonio-2-deoxy-D-glucopyranose 6-phosphate(1-) + L-glutamate  (intracellular)
   Genes: LMJF_06_0950 or LMJF_32_3260 or MetaCyc_G3IU_7851_MONOMER

15. L-Glutamine amidohydrolase (MNXR32746_i), EC 1.4.1.13, 1.4.7.1, 3.5.1.2, 3.5.1.38, 4.3.3.6, 6.3.5.4, 6.3.5.5
   H2O + L-glutamine zwitterion ⇌ NH4(+) + L-glutamate  (intracellular)
   Genes: LMJF_06_0370

16. L-Glutamate:NADP+ oxidoreductase (transaminating) (MNXR31609_i), EC 1.4.1.13
   H(+) + 2-oxoglutarate + L-glutamine zwitterion + NADPH ⇌ NADP(+) + 2 L-glutamate  (intracellular)
   Genes: GDH [LMJF_15_1010] or LMJF_24_0370 or LMJF_28_2910

17. (S)-1-pyrroline-5-carboxylate:NAD+ oxidoreductase (MNXR32068_i), EC 1.5.1.-, 1.5.1.12
   2 H2O + (S)-1-pyrroline-5-carboxylate + NAD(+) ⇌ H(+) + NADH(2-) + L-glutamate  (intracellular)
   Genes: MetaCyc_G3IU_8278_MONOMER

18. Succinate-semialdehyde:NAD+ oxidoreductase (MNXR4909_i), EC 1.2.1.16, 1.2.1.24
   2 H(+) + NADH(2-) + succinate(2-) ⇌ 4-oxobutanoate + H2O + NAD(+)  (intracellular)
   Genes: LMJF_36_1760

19. L-Alanine:NAD+ oxidoreductase (deaminating) (MNXR621_i), EC 1.4.1.1
   H2O + L-alanine zwitterion + NAD(+) ⇌ H(+) + NADH(2-) + NH4(+) + pyruvate  (intracellular)
   Genes: ALAT [LMJF_12_0630]

20. Carbon-dioxide:ammonia ligase (ADP-forming,carbamate-phosphorylating) (MNXR6370_i), EC 6.3.4.16
   3 H(+) + carbamoyl phosphate(2-) + 2 ADP + phosphate ⇌ CO(2) + NH4(+) + H2O + 2 ATP  (intracellular)
   Genes: MetaCyc_G3IU_6386_MONOMER

21. L-Alanine:glyoxylate aminotransferase (MNXR574_i), EC 2.6.1.44
   pyruvate + glycine ⇌ L-alanine zwitterion + glyoxylate  (intracellular)
   Genes: ALAT [LMJF_12_0630]

22. L-alanine:oxaloacetate aminotransferase (MNXR14595_i), EC 2.6.1.12
   pyruvate + L-aspartate(1-) ⇌ L-alanine zwitterion + oxaloacetate  (intracellular)
   Genes: ALAT [LMJF_12_0630]

23. Succinate-semialdehyde:NADP+ oxidoreductase (MNXR4910_i), EC 1.2.1.16, 1.2.1.79
   2 H(+) + succinate(2-) + NADPH ⇌ 4-oxobutanoate + H2O + NADP(+)  (intracellular)
   Genes: LMJF_36_1760

24. L-Citrulline:L-aspartate ligase (AMP-forming) (MNXR783_i), EC 6.3.4.5
   H(+) + diphosphate(3-) + AMP + (N(omega)-L-arginino)succinate(1-) ⇌ L-citrulline zwitterion + ATP + L-aspartate(1-)  (intracellular)
   Genes: LMJF_23_0260 or MetaCyc_G3IU_5149_MONOMER

25. 2-(Nomega-L-arginino)succinate arginine-lyase (fumarate-forming) (MNXR782_i), EC 4.3.2.1
   L-argininium(1+) + fumarate(2-) ⇌ (N(omega)-L-arginino)succinate(1-)  (intracellular)